Sulfur relay system - Ignicoccus islandicus
KEGG pathway iis04122
Organism: Ignicoccus islandicus (Prokaryotes > Archaea > Thermoproteota > Ignicoccus)
Genes are placed on KEGG's reference pathway by orthology. The organism may not use every step.
Class: Genetic Information Processing > Folding, sorting and degradation

[Interactions and regulation (reference wiring, genes placed by orthology)]
* Key: -> activation, -| inhibition, => induced expression, =| repressed expression, --- binding, -+- dissociation, ..> indirect effect, -/- lost interaction, ... state change.
* EYM_02250 [moaD]/EYM_03190 [moaX] --- EYM_06840 [moeB]/EYM_06855 [moeB]
* EYM_02250 [moaD]/EYM_03190 [moaX] -> EYM_03190 [moaX]

[Genes]
* EYM_07525: molybdenum cofactor biosynthesis protein MoaA [K03639; EC 4.1.99.22]
* EYM_02250: molybdopterin converting factor [K03636]
* EYM_03190: hypothetical protein [K21142; EC 2.8.1.12]
* EYM_06840: hypothetical protein [K21029; EC 2.7.7.80]
* EYM_06855: hypothetical protein [K21029; EC 2.7.7.80]
* EYM_02800: molybdenum cofactor biosynthesis protein MoaC [K03637; EC 4.6.1.17]
* EYM_03830: molybdenum cofactor biosynthesis protein [K03638; EC 2.7.7.75]
* EYM_05010: hypothetical protein [K03151; EC 2.8.1.4]
* EYM_02780: hypothetical protein [K03151; EC 2.8.1.4]
